AGORA2 Lactobacillus saerimneri 30a: Starch and sucrose metabolism
Organism: Lactobacillus saerimneri 30a
3 reactions and 4 genes.
Reactions are grouped by the subsystem they have in other AGORA2 strains.

1. beta-fructofuranosidase (FFSD), EC 3.2.1.26
   Water + Sucrose 6-phosphate => D-Fructose + D-Glucose 6-phosphate  (cytoplasm)
   Genes: D271_RS02865
   MetaNetX MNXR82862

2. Alpha-Glucosidase (MALT), EC 3.2.1.20
   Water + Maltose => 2 D-glucose  (cytoplasm)
   Genes: D271_RS00735
   KEGG R00028; MetaNetX MNXR101350

3. trehalose-6-phosphate hydrolase (TRE6PH), EC 3.2.1.93
   Water + alpha,alpha-Trehalose 6-phosphate => D-Glucose 6-phosphate + D-glucose  (cytoplasm)
   Genes: D271_RS02665 or D271_RS02225
   MetaNetX MNXR93690

Genes: D271_RS02865, D271_RS00735, D271_RS02665, D271_RS02225